Organism: Beta vulgaris
Source: MapMan bin assignment (PLAZA 5.0)

Assembly protein (1):
EL10Ac9g21716

Adaptor protein (2):
EL10Ac4g08940, EL10Ac6g14172

Regulatory protein (1):
EL10Ac9g22110

Uncoating protein (6):
EL10Ac1g01338, EL10Ac1g01838, EL10Ac1g02085, EL10Ac4g08635, EL10Ac6g13616, EL10Ac6g14079

MapMan bin: Vesicle trafficking > post-Golgi trafficking > clathrin coated vesicle (CCV) machinery > CCV accessory factor activities
Identifier: 22.3.1.8
Parent bin: Vesicle trafficking > post-Golgi trafficking > clathrin coated vesicle (CCV) machinery
Child terms with annotated genes: Vesicle trafficking > post-Golgi trafficking > clathrin coated vesicle (CCV) machinery > CCV accessory factor activities > clathrin assembly protein (AP180) (1); Vesicle trafficking > post-Golgi trafficking > clathrin coated vesicle (CCV) machinery > CCV accessory factor activities > adaptor protein (ECA1/2) (2); Vesicle trafficking > post-Golgi trafficking > clathrin coated vesicle (CCV) machinery > CCV accessory factor activities > regulatory protein (MTV1) (1); Vesicle trafficking > post-Golgi trafficking > clathrin coated vesicle (CCV) machinery > CCV accessory factor activities > clathrin uncoating protein (AUL) (6)
